Gut microbiome atlas model msp_0425: Taurine and hypotaurine metabolism
Organism: unclassified Clostridiales 6 (metagenomic species pangenome msp_0425)
5 reactions.
The model file names no subsystems; reactions are grouped by the subsystem or pathway that their identifiers have in BiGG, VMH, KEGG or MetaCyc, so a group may be only a fragment of its pathway.

- Phosphate + Acetyl-CoA + H+ <=> CoA + Acetylphosphate in the cytosol. Acetyl-CoA:orthophosphate acetyltransferase (EC 2.3.1.8), no gene assigned.
- ADP + Acetylphosphate => ATP + Acetate + H+ in the cytosol. ATP:acetate phosphotransferase (EC 2.7.2.1, 2.7.2.15), no gene assigned.
- H2O + NAD + 3-Sulfinoalanine => NADH + H+ + L-Cysteate in the cytosol. rxn01758, no gene assigned.
- H+ + L-Cysteate => CO2 + Taurine in the cytosol. 3-Sulfoalanine carboxy-lyase (EC 4.1.1.15, 4.1.1.29), no gene assigned.
- H+ + 3-Sulfinoalanine => CO2 + Hypotaurine in the cytosol. 3-Sulfino-L-alanine carboxy-lyase (EC 4.1.1.15, 4.1.1.29), no gene assigned.